L-phenylalanine biosynthesis in Pseudobutyrivibrio xylanivorans DSM 14809

Class: Amino-acid biosynthesis. Proteins placed by automatic annotation (unreviewed entries).

Sub-pathway: phenylpyruvate from prephenate
Step 1 of 1: prephenate dehydratase (EC 4.2.1.51); chorismate mutase (EC 5.4.99.5). Genes: SAMN02745725_01199 (A0A1M6EFL0)
  prephenate + H(+) = 3-phenylpyruvate + CO2 + H2O [RHEA:21648]
  chorismate = prephenate [RHEA:13897]
